L-methionine biosynthesis via de novo pathway in Hydrococcus rivularis NIES-593

Class: Amino-acid biosynthesis. Proteins placed by automatic annotation (unreviewed entries).

Sub-pathway: L-homoserine from L-aspartate
Step 1 of 3: aspartate kinase (EC 2.7.2.4). Genes: NIES593_18165 (A0A1U7HAQ1)
  L-aspartate + ATP = 4-phospho-L-aspartate + ADP [RHEA:23776]
Step 2 of 3: aspartate-semialdehyde dehydrogenase (EC 1.2.1.11). Genes: asd (NIES593_15695, A0A1U7HD21)
  L-aspartate 4-semialdehyde + phosphate + NADP(+) = 4-phospho-L-aspartate + NADPH + H(+) [RHEA:24284]
Step 3 of 3: homoserine dehydrogenase (EC 1.1.1.3). Genes: NIES593_10970 (A0A1U7HHA5)
  L-homoserine + NADP(+) = L-aspartate 4-semialdehyde + NADPH + H(+) [RHEA:15761]

Sub-pathway: L-methionine from L-homocysteine (MetE route)
Step 1 of 1: 5-methyltetrahydropteroyltriglutamate--homocysteine S-methyltransferase (EC 2.1.1.14). Genes: metE (NIES593_09960, A0A1U7HJ53)
  5-methyltetrahydropteroyltri-L-glutamate + L-homocysteine = tetrahydropteroyltri-L-glutamate + L-methionine [RHEA:21196]

Sub-pathway: L-methionine from L-homocysteine (MetH route)
Step 1 of 1: methionine synthase (EC 2.1.1.13). Genes: NIES593_16850 (A0A1U7HC34)
  (6S)-5-methyl-5,6,7,8-tetrahydrofolate + L-homocysteine = (6S)-5,6,7,8-tetrahydrofolate + L-methionine [RHEA:11172]
